Lipopolysaccharide biosynthesis in Terriglobus saanensis SP1PR4

Class: Bacterial outer membrane biogenesis. Proteins placed by automatic annotation (unreviewed entries).

Member: 3-deoxy-8-phosphooctulonate synthase (EC 2.5.1.55). Genes: AciPR4_3304 (E8V876)
  D-arabinose 5-phosphate + phosphoenolpyruvate + H2O = 3-deoxy-alpha-D-manno-2-octulosonate-8-phosphate + phosphate [RHEA:14053]
Member: 3-deoxy-manno-octulosonate cytidylyltransferase (EC 2.7.7.38). Genes: kdsB (AciPR4_0703, E8V5K2)
  3-deoxy-alpha-D-manno-oct-2-ulosonate + CTP = CMP-3-deoxy-beta-D-manno-octulosonate + diphosphate [RHEA:23448]
